Pathway: Vitamin B6 metabolism - Microvirga ossetica
KEGG pathway moc00750
Organism: Microvirga ossetica (Prokaryotes > Bacteria > Alphaproteobacteria > Microvirga)
Projected from a reference pathway through KEGG orthologs, so not all of it need apply to this organism.
Class: Metabolism > Metabolism of cofactors and vitamins

Pyridoxal phosphate biosynthesis, erythrose-4P => pyridoxal-P (module M00124, partly present):
1. D-Erythrose 4-phosphate <=> 4-Phospho-D-erythronate. Reaction R01825. No gene is listed for this step.
2. 4-Phospho-D-erythronate <=> 2-Oxo-3-hydroxy-4-phosphobutanoate. Reaction R04210. No gene is listed for this step.
3. 2-Oxo-3-hydroxy-4-phosphobutanoate <=> O-Phospho-4-hydroxy-L-threonine. O-Phospho-4-hydroxy-L-threonine + 2-Oxoglutarate <=> 2-Oxo-3-hydroxy-4-phosphobutanoate + L-Glutamate (R05085, EC 2.6.1.52). Catalysed by phosphoserine aminotransferase: BB934_08390.
4. O-Phospho-4-hydroxy-L-threonine => 2-Amino-3-oxo-4-phosphonooxybutyrate. O-Phospho-4-hydroxy-L-threonine + NAD+ <=> 2-Amino-3-oxo-4-phosphonooxybutyrate + NADH + H+ (R05681, EC 1.1.1.262). Catalysed by 4-hydroxythreonine-4-phosphate dehydrogenase: BB934_16480, BB934_22715.
5. 2-Amino-3-oxo-4-phosphonooxybutyrate => 3-Amino-2-oxopropyl phosphate. 2-Amino-3-oxo-4-phosphonooxybutyrate <=> 3-Amino-2-oxopropyl phosphate + CO2 (R07406, EC 1.1.1.262). Catalysed by 4-hydroxythreonine-4-phosphate dehydrogenase: BB934_16480, BB934_22715.
6. 3-Amino-2-oxopropyl phosphate => Pyridoxine phosphate. 3-Amino-2-oxopropyl phosphate + 1-Deoxy-D-xylulose 5-phosphate <=> Pyridoxine phosphate + Orthophosphate + 2 H2O (R05838, EC 2.6.99.2). Catalysed by pyridoxine 5-phosphate synthase: BB934_26850.
7. Pyridoxine phosphate => Pyridoxal phosphate. Pyridoxine phosphate + Oxygen <=> Hydrogen peroxide + Pyridoxal phosphate (R00278, EC 1.4.3.5). Catalysed by pyridoxamine 5'-phosphate oxidase: BB934_05560.

Further reactions:
  O-Phospho-4-hydroxy-L-threonine => 4-Hydroxy-L-threonine. O-Phospho-4-hydroxy-L-threonine + H2O <=> 4-Hydroxy-L-threonine + Orthophosphate (R05086, EC 4.2.3.1). Catalysed by threonine synthase: BB934_06045, BB934_30645.
  Pyridoxal => Pyridoxal phosphate. ATP + Pyridoxal <=> ADP + Pyridoxal phosphate (R00174, EC 2.7.1.35). Catalysed by pyridoxine kinase: BB934_19400.
  Pyridoxine <=> Pyridoxal. Pyridoxine + Oxygen <=> Pyridoxal + Hydrogen peroxide (R01711, EC 1.4.3.5). Catalysed by pyridoxamine 5'-phosphate oxidase: BB934_05560.
  Pyridoxine => Pyridoxine phosphate. ATP + Pyridoxine <=> ADP + Pyridoxine phosphate (R01909, EC 2.7.1.35). Catalysed by pyridoxine kinase: BB934_19400.
  Pyridoxamine phosphate => Pyridoxal phosphate. Pyridoxamine phosphate + H2O + Oxygen <=> Pyridoxal phosphate + Ammonia + Hydrogen peroxide (R00277, EC 1.4.3.5). Catalysed by pyridoxamine 5'-phosphate oxidase: BB934_05560.
  Pyridoxamine <=> Pyridoxal. Pyridoxamine + H2O + Oxygen <=> Pyridoxal + Ammonia + Hydrogen peroxide (R01710, EC 1.4.3.5). Catalysed by pyridoxamine 5'-phosphate oxidase: BB934_05560.
  Pyridoxamine => Pyridoxamine phosphate. ATP + Pyridoxamine <=> ADP + Pyridoxamine phosphate (R02493, EC 2.7.1.35). Catalysed by pyridoxine kinase: BB934_19400.
